Spermidine biosynthesis in Streptococcus penaeicida

Class: Amine and polyamine biosynthesis. Proteins placed by automatic annotation (unreviewed entries).

Sub-pathway: spermidine from putrescine
Step 1 of 1: spermidine synthase (EC 2.5.1.16). Genes: speE (AT575_05590, A0A2N8LBZ1)
  S-adenosyl 3-(methylsulfanyl)propylamine + putrescine = S-methyl-5'-thioadenosine + spermidine + H(+) [RHEA:12721]
